Organism: Oryza glaberrima

Inferred computationally, by protein orthology, from the curated rice pathway; names of forms and residue numbers follow that pathway's proteins.

Steps (the source gives no order):

(1) isopentenyladenosine-5'-monophosphate+H2O->isopentenyladenine+D-ribose-5-phosphate
Inputs: isopentenyladenosine-5'-monophosphate + H2O
Outputs: isopentenyladenine + R5P
Compartment: cytosol
Catalysed by: ORGLA09G0072200
Where:
  isopentenyladenosine-5'-monophosphate = N(6)-(dimethylallyl)adenosine 5'-monophosphate
  isopentenyladenine = N(6)-dimethylallyladenine
  R5P = D-ribofuranose 5-phosphate(2-)

(2) trans-zeatin riboside monophosphate->trans-zeatin+D-ribose-5-phosphate
Inputs: trans-zeatin riboside monophosphate
Outputs: trans-zeatin + R5P
Compartment: cytosol
Catalysed by: ORGLA09G0072200
Where:
  trans-zeatin riboside monophosphate = 9-ribosyl-trans-zeatin 5'-monophosphate

Participating genes (1): ORGLA09G0072200

Name of the pathway: Trans-zeatin biosynthesis
Plant Reactome R-OGL-1119413; GO: trans-zeatin biosynthetic process (GO:0033466)

Part of: Hormone signaling, transport, and metabolism; Regulation of leaf development